LCP1
Organism: Homo sapiens
Modification: phosphorylation
Evidence: text mining, prediction, high-throughput screens or automatic expansion of pathway diagrams; not curated as such by hand; the effect may be indirect
Protein name: Plastin-2

Proteins and sites reported downstream:
- LCP1: Ser5 [Sparser; PMID 20169155]